L-methionine biosynthesis via salvage pathway in Sulfurimonas marina

Class: Amino-acid biosynthesis. Proteins placed by automatic annotation (unreviewed entries).

Other members. Genes: FJR03_04305 (A0A7M1AUB3)
